Organism: Hafnia paralvei. Proteins placed by automatic annotation (unreviewed entries).

Sub-pathway: (S)-malate from isocitrate
Step 2 of 2: malate synthase (EC 2.3.3.9). Genes: CJD50_21440 (A0A2A2M703)
  glyoxylate + acetyl-CoA + H2O = (S)-malate + CoA + H(+) [RHEA:18181]

Pathway: glyoxylate cycle (carbohydrate metabolism) in Hafnia paralvei.
